Pathway: Ribosome - Helicobacter gastrofelis
KEGG pathway hga03010
Organism: Helicobacter gastrofelis (Prokaryotes > Bacteria > Campylobacterota > Helicobacter)
The steps and any description are KEGG's general ones. This genome's genes are matched to them by orthology.
Only part of this genome's gene assignments is listed here.
Class: Genetic Information Processing > Translation

[Genes]
  rplA (NHP190012_14210): large subunit ribosomal protein L1 [K02863]
  rplJ (NHP190012_14200): large subunit ribosomal protein L10 [K02864]
  rplK (NHP190012_14220): large subunit ribosomal protein L11 [K02867]
  rplN (NHP190012_15770): large subunit ribosomal protein L14 [K02874]
  rplO (NHP190012_15850): large subunit ribosomal protein L15 [K02876]
  rplP (NHP190012_15740): large subunit ribosomal protein L16 [K02878]
  rplQ (NHP190012_15940): large subunit ribosomal protein L17 [K02879]
  rplR (NHP190012_15830): large subunit ribosomal protein L18 [K02881]
  rplT (NHP190012_04740): large subunit ribosomal protein L20 [K02887]
  rplU (NHP190012_13950): large subunit ribosomal protein L21 [K02888]
  rplV (NHP190012_15720): large subunit ribosomal protein L22 [K02890]
  rplW (NHP190012_15680): large subunit ribosomal protein L23 [K02892]
  rplX (NHP190012_15780): large subunit ribosomal protein L24 [K02895]
  rplY (NHP190012_07320): large subunit ribosomal protein L25 [K02897]
  rpmA (NHP190012_13960): large subunit ribosomal protein L27 [K02899]
  rpmB (NHP190012_15080): large subunit ribosomal protein L28 [K02902]
  rpmC (NHP190012_15750): large subunit ribosomal protein L29 [K02904]
  rplC (NHP190012_15660): large subunit ribosomal protein L3 [K02906]
  rpmE (NHP190012_04480): large subunit ribosomal protein L31 [K02909]
  rpl32 (NHP190012_12020): large subunit ribosomal protein L32 [K02911]
  rpL33 (NHP190012_14250): large subunit ribosomal protein L33 [K02913]
  rpmI (NHP190012_04730): large subunit ribosomal protein L35 [K02916]
  rplE (NHP190012_15790): large subunit ribosomal protein L5 [K02931]
  rplI (NHP190012_15580): large subunit ribosomal protein L9 [K02939]
  rpsA (NHP190012_02780): small subunit ribosomal protein S1 [K02945]
  rps11 (NHP190012_15900): small subunit ribosomal protein S11 [K02948]
  rpsL (NHP190012_04190): small subunit ribosomal protein S12 [K02950]
  rpsM (NHP190012_15890): small subunit ribosomal protein S13 [K02952]
  rpsN (NHP190012_15800): small subunit ribosomal protein S14 [K02954]
  rpsO (NHP190012_06340): small subunit ribosomal protein S15 [K02956]
  rpsP (NHP190012_01370): small subunit ribosomal protein S16 [K02959]
  rpsQ (NHP190012_15760): small subunit ribosomal protein S17 [K02961]
  rpsR (NHP190012_00410): small subunit ribosomal protein S18 [K02963]
  rpsS (NHP190012_15710): small subunit ribosomal protein S19 [K02965]
  rpsB (NHP190012_00880): small subunit ribosomal protein S2 [K02967]
  rpsU (NHP190012_12790): small subunit ribosomal protein S21 [K02970]
  rpsC (NHP190012_15730): small subunit ribosomal protein S3 [K02982]
  rpsE (NHP190012_15840): small subunit ribosomal protein S5 [K02988]
  rpsF (NHP190012_00430): small subunit ribosomal protein S6 [K02990]
  rps7 (NHP190012_04180): small subunit ribosomal protein S7 [K02992]
  rpsH (NHP190012_15810): small subunit ribosomal protein S8 [K02994]
  rpsI (NHP190012_06950): small subunit ribosomal protein S9 [K02996]
